UDP-alpha-D-glucuronate biosynthesis in Bucco capensis

Class: Nucleotide-sugar biosynthesis. Proteins placed by automatic annotation (unreviewed entries).

Sub-pathway: UDP-alpha-D-glucuronate from UDP-alpha-D-glucose
Step 1 of 1: UDP-glucose 6-dehydrogenase (EC 1.1.1.22). Genes: Ugdh (BUCCAP_R13038, A0A7K9HRI4)
  UDP-alpha-D-glucose + 2 NAD(+) + H2O = UDP-alpha-D-glucuronate + 2 NADH + 3 H(+) [RHEA:23596]
